One subsystem of EMBL GEMs Thioalkalivibrio sulfidiphilus HL EbGr7 HL EbGR7, a genome-scale metabolic model of Thioalkalivibrio sulfidiphilus HL EbGr7 HL EbGR7: 3 reactions and 1 gene.
The model file names no subsystems; reactions are grouped by the subsystem or pathway that their identifiers have in BiGG, VMH, KEGG or MetaCyc, so a group may be only a fragment of its pathway.

1. Histidinol phosphate transaminase, EC 2.6.1.9
   L-Glutamate + 3-(Imidazol-4-yl)-2-oxopropyl phosphate → 2-Oxoglutarate + H+ + L-Histidinol phosphate  (cytosol)
   Genes: WP_012638106.1

2. O succinylhomoserine lyase  methanethiol, EC 4.2.99.9
   O-Succinyl-L-homoserine + Methanethiol → H+ + L-Methionine + Succinate  (cytosol)

3. 2 keto 4 methylthiobutyrate transamination
   L-Aspartate + 2-keto-4-methylthiobutyrate → L-Methionine + Oxaloacetate  (cytosol)

Subsystem: Amino acids and related molecules